A KEGG organism pathway
Organism: Candidatus Fukatsuia symbiotica (Prokaryotes > Bacteria > Enterobacteria > Fukatsuia)
Projected from a reference pathway through KEGG orthologs, so not all of it need apply to this organism.

[Reactions]
Ammonia => L-Glutamine. ATP + L-Glutamate + Ammonia <=> ADP + Orthophosphate + L-Glutamine (R00253, EC 6.3.1.2). Catalysed by glutamine synthetase: glnA (CCS41_08205).
L-Glutamine => Carbamoyl phosphate. 2 ATP + L-Glutamine + HCO3- + H2O <=> 2 ADP + Orthophosphate + L-Glutamate + Carbamoyl phosphate (R00575, EC 6.3.5.5). Catalysed by carbamoyl-phosphate synthase large subunit: carB (CCS41_08465); carbamoyl-phosphate synthase small subunit: CCS41_08460.
L-Glutamine => Ammonia. L-Glutamine + H2O <=> L-Glutamate + Ammonia (R00256, EC 6.3.5.5). Catalysed by carbamoyl-phosphate synthase large subunit: carB; carbamoyl-phosphate synthase small subunit: CCS41_08460.
2-Oxoglutarate => L-Glutamate. L-Alanine + 2-Oxoglutarate <=> Pyruvate + L-Glutamate (R00258, EC 2.6.1.2). Catalysed by alanine-synthesizing transaminase: CCS41_13350.
2-Oxoglutarate => L-Glutamate. L-Aspartate + 2-Oxoglutarate <=> Oxaloacetate + L-Glutamate (R00355, EC 2.6.1.1). Catalysed by aspartate aminotransferase: CCS41_09965.

The pathway described above: Arginine biosynthesis - Candidatus Fukatsuia symbiotica
KEGG pathway fsm00220
Class: Metabolism > Amino acid metabolism
